Protein homeostasis > ubiquitin-proteasome system > ubiquitin-fold protein deconjugation > SUMO deconjugation > protease (ELS)
Marchantia polymorpha, MapMan bin assignment (MapMan store resource 538)

Identifier: 19.2.3.2.1
Parent bin: Protein homeostasis > ubiquitin-proteasome system > ubiquitin-fold protein deconjugation > SUMO deconjugation

Genes assigned to this bin (1):
- mapoly0071s0122
